Xyloglucan biosynthesis in Selaginella moellendorffii

Organism: Selaginella moellendorffii. PlantSEED functional roles with their genes and reactions; genes were assigned by protein similarity to curated Arabidopsis enzymes.

Galactoside 2-alpha-L-fucosyltransferase (EC 2.4.1.69)
  genes: 441628
  GUANOSINE_DIPHOSPHATE_FUCOSE + Xyloglucans-Galactose-23 <=> GDP + H+ + XLFG-Xyloglucans

Class: Cell wall

MetaCyc pathways covered: xyloglucan biosynthesis